Pathway: Acarbose and validamycin biosynthesis - Massilia sp. WG5
KEGG pathway masw00525
Organism: Massilia sp. WG5 (Prokaryotes > Bacteria > Betaproteobacteria > Massilia)
Genes are placed on KEGG's reference pathway by orthology. The organism may not use every step.
Class: Metabolism > Biosynthesis of other secondary metabolites

## Reactions
* D-Glucose 1-phosphate => dTDP-glucose. dTTP + D-Glucose 1-phosphate <=> Diphosphate + dTDP-glucose (R02328, EC 2.7.7.24). Catalysed by glucose-1-phosphate thymidylyltransferase: AM586_22510.
* dTDP-glucose => dTDP-4-oxo-6-deoxy-D-glucose. dTDP-glucose <=> dTDP-4-oxo-6-deoxy-D-glucose + H2O (R06513, EC 4.2.1.46). Catalysed by dTDP-glucose 4,6-dehydratase: AM586_22520.
